# Cobalamin transport and metabolism - Echinops telfairi (small Madagascar hedgehog)
KEGG pathway etf04980
Organism: Echinops telfairi (small Madagascar hedgehog) (Eukaryotes > Animals > Mammals > other Eutheria)
Derived from the reference map by orthology, which does not show that the pathway is active here.
Class: Organismal Systems > Digestive system

[Interactions and regulation (reference wiring, genes placed by orthology)]
  TCN1 binds Cyanocobalamin/Methylcobalamin/Cobamide coenzyme.
  ZNF143/ZNF76 binds HCFC1.
  ZNF143/ZNF76 is linked to THAP11 (relation type not given).
  HCFC1 induces expression of MMACHC.
  MMAB activates Cob(II)alamin by binding.
  Cobamide coenzyme activates MMUT.
  Cobamide coenzyme binds MMAA.
  MMAA binds MMUT.
  CBLIF binds Cyanocobalamin/Methylcobalamin/Cobamide coenzyme.
  TCN2 binds Cyanocobalamin/Methylcobalamin/Cobamide coenzyme.
  TCN2 binds CD320.
  CD320 binds TCN2.
  TCN2 dissociates from Cyanocobalamin/Methylcobalamin/Cobamide coenzyme.
  Hydroxocobalamin/Cyanocobalamin/Methylcobalamin activates MMACHC by binding.
  Cob(II)alamin binds MMADHC.
  Cob(II)alamin activates MMADHC by binding.
  MMADHC changes state to Cob(II)alamin.
  [Methionine synthase]-cob(II)alamin activates MTRR by binding.

[Genes]
  MTR (101642893): methionine synthase [K00548; EC 2.1.1.13]
  MTRR (101644091): methionine synthase reductase [K00597; EC 1.16.1.8]
  MMAB (101638298): corrinoid adenosyltransferase isoform X1 [K00798; EC 2.5.1.17]
  MMUT (101647249): methylmalonyl-CoA mutase, mitochondrial [K01847; EC 5.4.99.2]
  ABCD4 (101652043): lysosomal cobalamin transporter ABCD4 [K05678; EC 7.6.2.8]
  CD320 (101639076): CD320 antigen [K06734]
  MMAA (101655563): GTPase [K07588; EC 3.6.5.-]
  101638759: peroxiredoxin-1-like [K13279; EC 1.11.1.24]
  101644317: peroxiredoxin-1-like [K13279; EC 1.11.1.24]
  101650142: peroxiredoxin-1 [K13279; EC 1.11.1.24]
  101655995: peroxiredoxin-1-like [K13279; EC 1.11.1.24]
  101656304: peroxiredoxin-1-like [K13279; EC 1.11.1.24]
  CBLIF (101657666): gastric intrinsic factor [K14615]
  LMBRD1 (101649966): LMBR1 domain-containing protein 1 [K14617]
  MMACHC (101644534): cyanocobalamin reductase / alkylcobalamin dealkylase isoform X1 [K14618; EC 1.16.1.6, 2.5.1.151]
  TCN2 (101662951): transcobalamin-2 [K14619]
  HCFC1 (101652914): host cell factor 1 isoform X5 [K14966]
  ZNF143 (101651195): zinc finger protein 143/76 [K20828]
  ZNF76 (101659401): zinc finger protein 143/76 [K20828]
  THAP11 (101662125): THAP domain-containing protein 11 [K23211]
  TCN1 (101657983): transcobalamin-1 [K25741]
  MMADHC (101662241): cobalamin trafficking protein CblD [K26006]
